LPS core biosynthesis in Desulforapulum autotrophicum HRM2

Class: Bacterial outer membrane biogenesis. Proteins placed by automatic annotation (unreviewed entries).

Member: lipid IVA 3-deoxy-D-manno-octulosonic acid transferase (EC 2.4.99.12). Genes: kdtA (HRM2_18270, C0QBR7)
  lipid IVA (E. coli) + CMP-3-deoxy-beta-D-manno-octulosonate = alpha-Kdo-(2->6)-lipid IVA (E. coli) + CMP + H(+) [RHEA:28066]
